Pathway: Biotin metabolism - Candidatus Nitronauta litoralis
KEGG pathway nli00780
Organism: Candidatus Nitronauta litoralis (Prokaryotes > Bacteria > Nitrospinota > Nitronauta)
Genes are placed on KEGG's reference pathway by orthology. The organism may not use every step.
Only part of this genome's gene assignments is listed here.
Class: Metabolism > Metabolism of cofactors and vitamins

Biotin biosynthesis, pimeloyl-ACP/CoA => biotin (module M00123, complete in this genome):
1) Pimeloyl-[acyl-carrier protein] => 8-Amino-7-oxononanoate. Pimeloyl-[acyl-carrier protein] + L-Alanine <=> 8-Amino-7-oxononanoate + Acyl-carrier protein + CO2 (R10124, EC 2.3.1.47). Catalysed by 8-amino-7-oxononanoate synthase: G3M70_12545, G3M70_16100.
2) New starting compound: Pimeloyl-CoA => 8-Amino-7-oxononanoate. Pimeloyl-CoA + L-Alanine <=> 8-Amino-7-oxononanoate + CoA + CO2 (R03210, EC 2.3.1.47). Catalysed by 8-amino-7-oxononanoate synthase: G3M70_12545, G3M70_16100.
3) 8-Amino-7-oxononanoate => 7,8-Diaminononanoate. S-Adenosyl-L-methionine + 8-Amino-7-oxononanoate <=> S-Adenosyl-4-methylthio-2-oxobutanoate + 7,8-Diaminononanoate (R03231, EC 2.6.1.62). Catalysed by adenosylmethionine---8-amino-7-oxononanoate aminotransferase: bioA (G3M70_12515).
4) 7,8-Diaminononanoate => Dethiobiotin. ATP + 7,8-Diaminononanoate + CO2 <=> ADP + Orthophosphate + Dethiobiotin (R03182, EC 6.3.3.3). Catalysed by dethiobiotin synthetase: bioD (G3M70_12560).
5) Dethiobiotin => Biotin. Dethiobiotin + Sulfur donor + 2 S-Adenosyl-L-methionine + 2 e- + 2 H+ <=> Biotin + 2 L-Methionine + 2 5'-Deoxyadenosine (R01078, EC 2.8.1.6). Catalysed by biotin synthase: bioB (G3M70_04115).

Pimeloyl-ACP biosynthesis, BioC-BioH pathway, malonyl-ACP => pimeloyl-ACP (module M00572, partly present):
1) Malonyl-[acyl-carrier protein] => Malonyl-[acp] methyl ester. S-Adenosyl-L-methionine + Malonyl-[acyl-carrier protein] <=> S-Adenosyl-L-homocysteine + Malonyl-[acp] methyl ester (R09543, EC 2.1.1.197). Catalysed by malonyl-CoA O-methyltransferase: G3M70_16120.
2) Malonyl-[acp] methyl ester => 3-Ketoglutaryl-[acp] methyl ester. Malonyl-[acp] methyl ester + Malonyl-[acyl-carrier protein] <=> 3-Ketoglutaryl-[acp] methyl ester + CO2 + Acyl-carrier protein (R10115, EC 2.3.1.179, 2.3.1.41). Catalysed by 3-oxoacyl-[acyl-carrier-protein] synthase I: G3M70_08310; 3-oxoacyl-[acyl-carrier-protein] synthase II: G3M70_04945, G3M70_05085, fabF (G3M70_15975).
3) 3-Ketoglutaryl-[acp] methyl ester => 3-Hydroxyglutaryl-[acp] methyl ester. 3-Ketoglutaryl-[acp] methyl ester + NADPH + H+ <=> 3-Hydroxyglutaryl-[acp] methyl ester + NADP+ (R10116, EC 1.1.1.100). Catalysed by 3-oxoacyl-[acyl-carrier protein] reductase: G3M70_05315, G3M70_08730, fabG (G3M70_15965).
4) 3-Hydroxyglutaryl-[acp] methyl ester => Enoylglutaryl-[acp] methyl ester. 3-Hydroxyglutaryl-[acp] methyl ester <=> Enoylglutaryl-[acp] methyl ester + H2O (R10117, EC 4.2.1.59). Catalysed by 3-hydroxyacyl-[acyl-carrier-protein] dehydratase: fabZ (G3M70_04305), G3M70_05310.
5) Enoylglutaryl-[acp] methyl ester => Glutaryl-[acp] methyl ester. Enoylglutaryl-[acp] methyl ester + NADPH + H+ <=> Glutaryl-[acp] methyl ester + NADP+ (R10118, EC 1.3.1.10). Catalysed by enoyl-[acyl-carrier protein] reductase I: G3M70_05305.
6) Glutaryl-[acp] methyl ester => 3-Ketopimeloyl-[acp] methyl ester. Glutaryl-[acp] methyl ester + Malonyl-[acyl-carrier protein] <=> 3-Ketopimeloyl-[acp] methyl ester + CO2 + Acyl-carrier protein (R10119, EC 2.3.1.179, 2.3.1.41). Catalysed by 3-oxoacyl-[acyl-carrier-protein] synthase I: G3M70_08310; 3-oxoacyl-[acyl-carrier-protein] synthase II: G3M70_04945, G3M70_05085, fabF.
7) 3-Ketopimeloyl-[acp] methyl ester => 3-Hydroxypimeloyl-[acp] methyl ester. 3-Ketopimeloyl-[acp] methyl ester + NADPH + H+ <=> 3-Hydroxypimeloyl-[acp] methyl ester + NADP+ (R10120, EC 1.1.1.100). Catalysed by 3-oxoacyl-[acyl-carrier protein] reductase: G3M70_05315, G3M70_08730, fabG.
8) 3-Hydroxypimeloyl-[acp] methyl ester => Enoylpimeloyl-[acp] methyl ester. 3-Hydroxypimeloyl-[acp] methyl ester <=> Enoylpimeloyl-[acp] methyl ester + H2O (R10121, EC 4.2.1.59). Catalysed by 3-hydroxyacyl-[acyl-carrier-protein] dehydratase: fabZ, G3M70_05310.
9) Enoylpimeloyl-[acp] methyl ester => Pimeloyl-[acyl-carrier protein] methyl ester. Enoylpimeloyl-[acp] methyl ester + NADPH + H+ <=> Pimeloyl-[acyl-carrier protein] methyl ester + NADP+ (R10122, EC 1.3.1.10). Catalysed by enoyl-[acyl-carrier protein] reductase I: G3M70_05305.
10) Pimeloyl-[acyl-carrier protein] methyl ester => Pimeloyl-[acyl-carrier protein]. Reaction R09725.

Further reactions:
* 8-Amino-7-(carboxyamino)nonanoate => Dethiobiotin. 8-Amino-7-(carboxyamino)nonanoate + ATP <=> Dethiobiotin + ADP + Orthophosphate (R12934, EC 6.3.3.3). Catalysed by dethiobiotin synthetase: bioD.
* Biotin => Biotinyl-5'-AMP. ATP + Biotin <=> Diphosphate + Biotinyl-5'-AMP (R01074, EC 6.3.4.15). Catalysed by BirA family transcriptional regulator, biotin operon repressor / biotin---[acetyl-CoA-carboxylase] ligase: G3M70_14920.
* Biotinyl-5'-AMP => Holo-[carboxylase]. Biotinyl-5'-AMP + Apo-[carboxylase] <=> AMP + Holo-[carboxylase] (R05145, EC 6.3.4.15). Catalysed by BirA family transcriptional regulator, biotin operon repressor / biotin---[acetyl-CoA-carboxylase] ligase: G3M70_14920.

Modules complete in this genome:
* Biotin biosynthesis, pimeloyl-ACP/CoA => biotin (M00123)
